DNA replication in Lactococcus lactis subsp. lactis Il1403

Class: Genetic information processing. Proteins placed by automatic annotation (unreviewed entries).

Member: ribonucleoside-diphosphate reductase (EC 1.17.4.1). Genes: nrdE (L0294, Q9CGW7), nrdF (L0295, Q9CGW8)
  a 2'-deoxyribonucleoside 5'-diphosphate + [thioredoxin]-disulfide + H2O = a ribonucleoside 5'-diphosphate + [thioredoxin]-dithiol [RHEA:23252]
